Organism: Colletotrichum nymphaeae SA-01. Proteins placed by automatic annotation (unreviewed entries).

Sub-pathway: L-glutamate from 2-oxoglutarate and L-glutamine (NAD(+) route)
Step 1 of 1: glutamate synthase (NADH) (EC 1.4.1.14). Genes: CNYM01_05785 (A0A135S5A6)
  2 L-glutamate + NAD(+) = L-glutamine + 2-oxoglutarate + NADH + H(+) [RHEA:13753]

Pathway: L-glutamate biosynthesis via GLT pathway (amino-acid biosynthesis) in Colletotrichum nymphaeae SA-01.
